Pathway: Base excision repair - Mannheimia glucosida
KEGG pathway mglu03410
Organism: Mannheimia glucosida (Prokaryotes > Bacteria > other Gammaproteobacteria > Mannheimia)
The steps and any description are KEGG's general ones. This genome's genes are matched to them by orthology.
Only part of this genome's gene assignments is listed here.
Class: Genetic Information Processing > Replication and repair

## Genes
* xthA (ACJ7Z2_10950): exodeoxyribonuclease III [K01142; EC 3.1.11.2]
* polA (ACJ7Z2_08865): DNA polymerase I [K02335; EC 2.7.7.7]
* ung (ACJ7Z2_06290): uracil-DNA glycosylase [K03648; EC 3.2.2.27]
* mutM (ACJ7Z2_01055): formamidopyrimidine-DNA glycosylase [K10563; EC 3.2.2.23, 4.2.99.18]
* nth (ACJ7Z2_06630): endonuclease III [K10773; EC 3.2.2.-, 4.2.99.18]
